Phospholipid metabolism in Macrococcoides canis

Class: Lipid metabolism. Proteins placed by automatic annotation (unreviewed entries).

Member: acyl phosphate:glycerol-3-phosphate acyltransferase (EC 2.3.1.275). Genes: plsY (MCCS_11820, A0A1W7AB69)
  an acyl phosphate + sn-glycerol 3-phosphate = a 1-acyl-sn-glycero-3-phosphate + phosphate [RHEA:34075]
Member: phosphate acyltransferase (EC 2.3.1.274). Genes: plsX (MCCS_10520, A0A1W7AAQ8)
  a fatty acyl-[ACP] + phosphate = an acyl phosphate + holo-[ACP] [RHEA:42292]
